Pathway: Homologous recombination - Ideonella dechloratans
KEGG pathway idc03440
Organism: Ideonella dechloratans (Prokaryotes > Bacteria > Betaproteobacteria > Ideonella)
Derived from the reference map by orthology, which does not show that the pathway is active here.
Class: Genetic Information Processing > Replication and repair

## Genes
- recJ (LRM40_08825): single-stranded-DNA-specific exonuclease RecJ [K07462; EC 3.1.-.-]
- ssb (LRM40_21055): single-stranded DNA-binding protein [K03111]
- ssb (LRM40_17025): single-stranded DNA-binding protein [K03111]
- recO (LRM40_05490): DNA repair protein RecO [K03584]
- recR (LRM40_09995): recombination mediator RecR [K06187]
- recA (LRM40_16845): recombinase RecA [K03553]
- polA (LRM40_07740): DNA polymerase I [K02335; EC 2.7.7.7]
- ruvA (LRM40_02370): Holliday junction branch migration protein RuvA [K03550]
- ruvB (LRM40_02350): Holliday junction branch migration DNA helicase RuvB [K03551; EC 5.6.2.4]
- ruvC (LRM40_04805): crossover junction endodeoxyribonuclease RuvC [K01159; EC 3.1.21.10]
- recG (LRM40_01025): ATP-dependent DNA helicase RecG [K03655; EC 5.6.2.4]
- LRM40_05150: putative DNA binding domain-containing protein [K03655; EC 5.6.2.4]
- recB (LRM40_09075): exodeoxyribonuclease V subunit beta [K03582; EC 3.1.11.5]
- recC (LRM40_09070): exodeoxyribonuclease V subunit gamma [K03583; EC 3.1.11.5]
- recD (LRM40_09080): exodeoxyribonuclease V subunit alpha [K03581; EC 3.1.11.5]
- dnaE (LRM40_12200): DNA polymerase III subunit alpha [K02337; EC 2.7.7.7]
- dnaN (LRM40_00010): DNA polymerase III subunit beta [K02338; EC 2.7.7.7]
- dnaX (LRM40_10005): DNA polymerase III subunit gamma/tau [K02343; EC 2.7.7.7]
- holA (LRM40_16335): DNA polymerase III subunit delta [K02340; EC 2.7.7.7]
- LRM40_09500: DNA polymerase III subunit delta' [K02341; EC 2.7.7.7]
- LRM40_19865: 3'-5' exonuclease [K02342; EC 2.7.7.7]
- dnaQ (LRM40_11410): DNA polymerase III subunit epsilon [K02342; EC 2.7.7.7]
- LRM40_09770: DNA polymerase III subunit chi [K02339; EC 2.7.7.7]
- priA (LRM40_01975): primosomal protein N' [K04066; EC 5.6.2.4]
- priB (LRM40_10930): primosomal replication protein N [K02686]
